Thiamine diphosphate biosynthesis in Mycobacterium avium subsp. hominissuis

Class: Cofactor biosynthesis. Proteins placed by automatic annotation (unreviewed entries).

Sub-pathway: 4-amino-2-methyl-5-diphosphomethylpyrimidine from 5-amino-1-(5-phospho-D-ribosyl)imidazole
Step 2 of 3: hydroxymethylpyrimidine kinase (EC 2.7.1.49); phosphooxymethylpyrimidine kinase (EC 2.7.4.7). Genes: thiD (DFS55_02755, A0A2A3L7M3)
  4-amino-5-hydroxymethyl-2-methylpyrimidine + ATP = 4-amino-2-methyl-5-(phosphooxymethyl)pyrimidine + ADP + H(+) [RHEA:23096]
  4-amino-2-methyl-5-(phosphooxymethyl)pyrimidine + ATP = 4-amino-2-methyl-5-(diphosphooxymethyl)pyrimidine + ADP [RHEA:19893]

Sub-pathway: thiamine phosphate from 4-amino-2-methyl-5-diphosphomethylpyrimidine and 4-methyl-5-(2-phosphoethyl)-thiazole
Step 1 of 1: thiamine phosphate synthase (EC 2.5.1.3). Genes: thiE (DFS55_02670, A0A3B6X3P2)
  2-[(2R,5Z)-2-carboxy-4-methylthiazol-5(2H)-ylidene]ethyl phosphate + 4-amino-2-methyl-5-(diphosphooxymethyl)pyrimidine + 2 H(+) = thiamine phosphate + CO2 + diphosphate [RHEA:47844]
  2-(2-carboxy-4-methylthiazol-5-yl)ethyl phosphate + 4-amino-2-methyl-5-(diphosphooxymethyl)pyrimidine + 2 H(+) = thiamine phosphate + CO2 + diphosphate [RHEA:47848]
  4-methyl-5-(2-phosphooxyethyl)-thiazole + 4-amino-2-methyl-5-(diphosphooxymethyl)pyrimidine + H(+) = thiamine phosphate + diphosphate [RHEA:22328]

Sub-pathway: thiamine diphosphate from thiamine phosphate
Step 1 of 1: thiamine-phosphate kinase (EC 2.7.4.16). Genes: thiL (BS641_19465, A0A2A3L336)
  thiamine phosphate + ATP = thiamine diphosphate + ADP [RHEA:15913]

Not placed at a step:
Member: glycine oxidase (EC 1.4.3.19). Genes: thiO (DFS55_02675, A0A3B6X4A5)
  glycine + O2 + H2O = glyoxylate + H2O2 + NH4(+) [RHEA:11532]
Member: tRNA uracil 4-sulfurtransferase (EC 2.8.1.4). Genes: thiI (DFS55_13470, A0A3B6X9D1)
  [ThiI sulfur-carrier protein]-S-sulfanyl-L-cysteine + a uridine in tRNA + 2 reduced [2Fe-2S]-[ferredoxin] + ATP + H(+) = [ThiI sulfur-carrier protein]-L-cysteine + a 4-thiouridine in tRNA + 2 oxidized [2Fe-2S]-[ferredoxin] + AMP + diphosphate [RHEA:24176]
  [ThiS sulfur-carrier protein]-C-terminal Gly-Gly-AMP + S-sulfanyl-L-cysteinyl-[cysteine desulfurase] + AH2 = [ThiS sulfur-carrier protein]-C-terminal-Gly-aminoethanethioate + L-cysteinyl-[cysteine desulfurase] + A + AMP + 2 H(+) [RHEA:43340]
Member: phosphomethylpyrimidine synthase (EC 4.1.99.17). Genes: thiC (DFS55_02760, A0A2A3L7K9)
  5-amino-1-(5-phospho-beta-D-ribosyl)imidazole + S-adenosyl-L-methionine = 4-amino-2-methyl-5-(phosphooxymethyl)pyrimidine + CO + 5'-deoxyadenosine + formate + L-methionine + 3 H(+) [RHEA:24840]
Member: thiazole synthase (EC 2.8.1.10). Genes: thiG (DFS55_02685, A0A3B6X3H6)
  [ThiS sulfur-carrier protein]-C-terminal-Gly-aminoethanethioate + 2-iminoacetate + 1-deoxy-D-xylulose 5-phosphate = [ThiS sulfur-carrier protein]-C-terminal Gly-Gly + 2-[(2R,5Z)-2-carboxy-4-methylthiazol-5(2H)-ylidene]ethyl phosphate + 2 H2O + H(+) [RHEA:26297]
Other members. Genes: thiL (DFS55_07480, A0A3B6X5P7)
